L-serine biosynthesis in Caproicibacterium amylolyticum

Class: Amino-acid biosynthesis. Proteins placed by automatic annotation (unreviewed entries).

Sub-pathway: L-serine from 3-phospho-D-glycerate
Step 1 of 3: phosphoglycerate dehydrogenase (EC 1.1.1.95); 2-oxoglutarate reductase (EC 1.1.1.399). Genes: H6X83_11640 (A0A7G9WFW4)
  (2R)-3-phosphoglycerate + NAD(+) = 3-phosphooxypyruvate + NADH + H(+) [RHEA:12641]
  (R)-2-hydroxyglutarate + NAD(+) = 2-oxoglutarate + NADH + H(+) [RHEA:49612]
Step 2 of 3: phosphoserine transaminase (EC 2.6.1.52). Genes: serC (H6X83_11645, A0A7G9WFW5)
  O-phospho-L-serine + 2-oxoglutarate = 3-phosphooxypyruvate + L-glutamate [RHEA:14329]
  4-(phosphooxy)-L-threonine + 2-oxoglutarate = (R)-3-hydroxy-2-oxo-4-phosphooxybutanoate + L-glutamate [RHEA:16573]
